(R)-pantothenate biosynthesis in Teichococcus rhizosphaerae

Class: Cofactor biosynthesis. Proteins placed by automatic annotation (unreviewed entries).

Sub-pathway: (R)-pantoate from 3-methyl-2-oxobutanoate
Step 2 of 2: 2-dehydropantoate 2-reductase (EC 1.1.1.169). Genes: CR162_09975 (A0A2C7A4S4), CR162_12800 (A0A2C7ABT7), CR162_11895 (A0A2C7ADK2), CR162_03670 (A0A2C7AI52)
  (R)-pantoate + NADP(+) = 2-dehydropantoate + NADPH + H(+) [RHEA:16233]

Sub-pathway: (R)-pantothenate from (R)-pantoate and beta-alanine
Step 1 of 1: pantoate--beta-alanine ligase (AMP-forming) (EC 6.3.2.1). Genes: panC (CR162_01370, A0A2C7AFY9)
  (R)-pantoate + beta-alanine + ATP = (R)-pantothenate + AMP + diphosphate + H(+) [RHEA:10912]
